Mycobactin biosynthesis in Kitasatospora kifunensis

Class: Siderophore biosynthesis. Proteins placed by automatic annotation (unreviewed entries).

Other members. Genes: FHR34_004635 (A0A7W7R569)
